L-valine degradation in Streptomyces antnestii

Class: Amino-acid degradation. Proteins placed by automatic annotation (unreviewed entries).

Member: valine dehydrogenase (NAD(+)) (EC 1.4.1.23). Genes: EOT10_08025 (A0A3S2W3P8)
  L-valine + NAD(+) + H2O = 3-methyl-2-oxobutanoate + NH4(+) + NADH + H(+) [RHEA:30763]
